# Fructose and mannose metabolism - Streptomyces tubbatahanensis
KEGG pathway stub00051
Organism: Streptomyces tubbatahanensis (Prokaryotes > Bacteria > Actinomycetota > Streptomyces)
Derived from the reference map by orthology, which does not show that the pathway is active here.
Class: Metabolism > Carbohydrate metabolism

GDP-Man biosynthesis, Fru-6P => GDP-Man (module M01000, complete in this genome)
1) D-Fructose 6-phosphate <=> D-Mannose 6-phosphate. D-Mannose 6-phosphate <=> D-Fructose 6-phosphate (R00772, EC 5.3.1.8). Catalysed by mannose-6-phosphate isomerase: MMF93_29795, MMF93_00605, manA (MMF93_13245).
2) D-Mannose 6-phosphate <=> D-Mannose 1-phosphate (R01818, EC 5.4.2.8). Catalysed by phosphomannomutase: MMF93_13260, MMF93_20900; mannose-1-phosphate guanylyltransferase / phosphomannomutase: MMF93_04190.
3) D-Mannose 1-phosphate => GDP-mannose. GTP + D-Mannose 1-phosphate <=> Diphosphate + GDP-mannose (R00885, EC 2.7.7.13). Catalysed by mannose-1-phosphate guanylyltransferase: MMF93_13310; mannose-1-phosphate guanylyltransferase / phosphomannomutase: MMF93_04190.

Further reactions
* GDP-mannose => GDP-4-dehydro-6-deoxy-D-mannose. GDP-mannose <=> GDP-4-dehydro-6-deoxy-D-mannose + H2O (R00888, EC 4.2.1.47). Catalysed by GDPmannose 4,6-dehydratase: gmd (MMF93_09670).
* D-Fructose => D-Fructose 6-phosphate. ATP + D-Fructose <=> ADP + D-Fructose 6-phosphate (R00760, EC 2.7.1.4). Catalysed by fructokinase: MMF93_26470.
* D-Fructose 6-phosphate => D-Fructose 1,6-bisphosphate. ATP + D-Fructose 6-phosphate <=> ADP + D-Fructose 1,6-bisphosphate (R00756, EC 2.7.1.11). Catalysed by ATP-dependent phosphofructokinase / diphosphate-dependent phosphofructokinase: MMF93_23310, MMF93_08710.
* D-Fructose 1,6-bisphosphate => D-Fructose 6-phosphate. D-Fructose 1,6-bisphosphate + H2O <=> D-Fructose 6-phosphate + Orthophosphate (R00762, EC 3.1.3.11). Catalysed by fructose-1,6-bisphosphatase II: glpX (MMF93_21365).
* D-Fructose 6-phosphate <=> D-Fructose 1,6-bisphosphate. Diphosphate + D-Fructose 6-phosphate <=> Orthophosphate + D-Fructose 1,6-bisphosphate (R00764, EC 2.7.1.90). Catalysed by ATP-dependent phosphofructokinase / diphosphate-dependent phosphofructokinase: MMF93_23310, MMF93_08710.
* D-Fructose 1,6-bisphosphate <=> D-Glyceraldehyde 3-phosphate. D-Fructose 1,6-bisphosphate <=> Glycerone phosphate + D-Glyceraldehyde 3-phosphate (R01068, EC 4.1.2.13). Catalysed by fructose-bisphosphate aldolase, class II: MMF93_28605, fbaA (MMF93_17440).
* D-Glyceraldehyde 3-phosphate <=> Glycerone phosphate (R01015, EC 5.3.1.1). Catalysed by triosephosphate isomerase (TIM): tpiA (MMF93_07600).
* D-Fructose 1-phosphate <=> Glycerone phosphate + D-Glyceraldehyde (R02568, EC 4.1.2.13). Catalysed by fructose-bisphosphate aldolase, class II: MMF93_28605, fbaA.
* D-Fructose 1-phosphate => D-Fructose 1,6-bisphosphate. ATP + D-Fructose 1-phosphate <=> ADP + D-Fructose 1,6-bisphosphate (R13203, EC 2.7.1.56). Catalysed by 1-phosphofructokinase: pfkB (MMF93_01985).
* D-Fructose => D-Fructose 1-phosphate. Protein N(pi)-phospho-L-histidine + D-Fructose <=> Protein histidine + D-Fructose 1-phosphate (R03232, EC 2.7.1.202). Catalysed by fructose PTS system EIIBC or EIIC component: MMF93_01990.
* D-Mannose => D-Mannose 6-phosphate. Protein N(pi)-phospho-L-histidine + D-Mannose <=> Protein histidine + D-Mannose 6-phosphate (R02630, EC 2.7.1.191). Catalysed by mannose PTS system EIIBCA component: MMF93_13235.
* alpha-D-Glucose <=> D-Fructose (R00878, EC 5.3.1.5). Catalysed by xylose isomerase: xylA (MMF93_30595).
* D-Sorbitol => alpha-D-Glucose. D-Sorbitol + Oxygen <=> alpha-D-Glucose + Hydrogen peroxide (R11620, EC 1.1.3.41). Catalysed by alditol oxidase: MMF93_02050.
* D-Allose 6-phosphate <=> D-Allulose 6-phosphate (R09030, EC 5.3.1.6). Catalysed by ribose 5-phosphate isomerase B: MMF93_11265, MMF93_19235.
* L-Fucose => L-Fucono-1,5-lactone. L-Fucose + NAD+ <=> L-Fucono-1,5-lactone + NADH + H+ (R08926, EC 1.1.1.122). Catalysed by D-threo-aldose 1-dehydrogenase: MMF93_31305.
* L-Fucono-1,5-lactone => L-Fuconate. L-Fucono-1,5-lactone + H2O <=> L-Fuconate (R10689, EC 3.1.1.120). Catalysed by L-fucono-1,5-lactonase: MMF93_31320.
* L-Fuconate => 2-Dehydro-3-deoxy-L-fuconate. L-Fuconate <=> 2-Dehydro-3-deoxy-L-fuconate + H2O (R03688, EC 4.2.1.68). Catalysed by L-fuconate dehydratase: MMF93_31295.
* D-Mannitol 1-phosphate <=> Mannitol. D-Mannitol 1-phosphate + H2O <=> Mannitol + Orthophosphate (R02167, EC 3.1.3.22). Catalysed by mannitol-1-/sugar-/sorbitol-6-phosphatase: MMF93_05475, MMF93_10200.

Modules complete in this genome
* GDP-Man biosynthesis, Fru-6P => GDP-Man (M01000)
